Glycerol degradation via glycerol kinase pathway in Nonomuraea pusilla

Class: Polyol metabolism. Proteins placed by automatic annotation (unreviewed entries).

Sub-pathway: sn-glycerol 3-phosphate from glycerol
Step 1 of 1: glycerol kinase (EC 2.7.1.30). Genes: glpK (SAMN05660976_04467, A0A1H7WEV4)
  glycerol + ATP = sn-glycerol 3-phosphate + ADP + H(+) [RHEA:21644]
